Pathway: DNA replication - Cyclobacterium amurskyense
KEGG pathway camu03030
Organism: Cyclobacterium amurskyense (Prokaryotes > Bacteria > Bacteroidota > Cyclobacterium)
Projected from a reference pathway through KEGG orthologs, so not all of it need apply to this organism.
Only part of this genome's gene assignments is listed here.
Class: Genetic Information Processing > Replication and repair

Genes:
- CA2015_4295: DNA ligase [K01972; EC 6.5.1.2]
- CA2015_2031: DNA polymerase I [K02335; EC 2.7.7.7]
- CA2015_1992: DNA polymerase III epsilon subunit [K02337; EC 2.7.7.7]
- CA2015_0561: DNA polymerase III subunit beta [K02338; EC 2.7.7.7]
- CA2015_4223: DNA polymerase III, delta subunit [K02340; EC 2.7.7.7]
- CA2015_0681: DNA polymerase III delta prime subunit [K02341; EC 2.7.7.7]
- CA2015_0231: Exonuclease RNase T and DNA polymerase III [K02342; EC 2.7.7.7]
- CA2015_1484: DNA polymerase III epsilon subunit [K02342; EC 2.7.7.7]
- CA2015_3437: DNA polymerase III epsilon subunit [K02342; EC 2.7.7.7]
- CA2015_0461: DNA polymerase III subunit gamma\/tau [K02343; EC 2.7.7.7]
- CA2015_0606: Single-stranded DNA-binding protein [K03111]
- CA2015_1666: Single-stranded DNA-binding protein [K03111]
